(R)-pantothenate biosynthesis in Desulfurivibrio alkaliphilus AHT 2

Class: Cofactor biosynthesis. Proteins placed by automatic annotation (unreviewed entries).

Sub-pathway: (R)-pantoate from 3-methyl-2-oxobutanoate
Step 1 of 2: 3-methyl-2-oxobutanoate hydroxymethyltransferase (EC 2.1.2.11). Genes: panB (DaAHT2_1205, D6Z2X7)
  (6R)-5,10-methylene-5,6,7,8-tetrahydrofolate + 3-methyl-2-oxobutanoate + H2O = 2-dehydropantoate + (6S)-5,6,7,8-tetrahydrofolate [RHEA:11824]
Step 2 of 2: 2-dehydropantoate 2-reductase (EC 1.1.1.169). Genes: DaAHT2_2490 (D6Z0C1)
  (R)-pantoate + NADP(+) = 2-dehydropantoate + NADPH + H(+) [RHEA:16233]

Sub-pathway: beta-alanine from L-aspartate
Step 1 of 1: aspartate 1-decarboxylase (EC 4.1.1.11). Genes: panD (DaAHT2_0722, D6Z1H1)
  L-aspartate + H(+) = beta-alanine + CO2 [RHEA:19497]

Sub-pathway: (R)-pantothenate from (R)-pantoate and beta-alanine
Step 1 of 1: pantoate--beta-alanine ligase (AMP-forming) (EC 6.3.2.1). Genes: panC (DaAHT2_0721, D6Z1H0)
  (R)-pantoate + beta-alanine + ATP = (R)-pantothenate + AMP + diphosphate + H(+) [RHEA:10912]
